Phytoene biosynthesis in Mycobacterium intermedium

Class: Carotenoid biosynthesis. Proteins placed by automatic annotation (unreviewed entries).

Other members. Genes: BST27_15505 (A0A1E3S9S3)
